Urea cycle in Desulfitobacterium dehalogenans ATCC 51507

Class: Nitrogen metabolism. Proteins placed by automatic annotation (unreviewed entries).

Sub-pathway: L-ornithine and urea from L-arginine
Step 1 of 1: arginase (EC 3.5.3.1). Genes: Desde_0628 (I4A545)
  L-arginine + H2O = urea + L-ornithine [RHEA:20569]
